# RNA processing > RNA chaperone activities > RNA chaperone (RZ1)

Organism: Davidia involucrata
Source: MapMan bin assignment (PLAZA 5.0)

Genes assigned to this bin (2):
- Dinv37325
- Dinv41792

Identifier: 16.7.2
Parent bin: RNA processing > RNA chaperone activities
